One subsystem of AGORA2 Turicibacter sanguinis ERR2221386, a genome-scale metabolic model of Turicibacter sanguinis ERR2221386, version 2.01: 5 reactions and 5 genes.

1. N-acetyl-L,L-diaminopimelate deacetylase, EC 3.5.1.47
   H2O + N6-Acetyl-LL-2,6-diaminoheptanedioate ⇌ LL-2,6-Diaminoheptanedioate + Acetate  (cytosol)
   Genes: ERR2221386.contigs.RAST.CDS.265 or ERR2221386.contigs.RAST.CDS.2604

2. diaminopimelate epimerase, EC 5.1.1.7
   LL-2,6-Diaminoheptanedioate ⇌ meso-2,6-Diaminoheptanedioate  (cytosol)
   Genes: ERR2221386.contigs.RAST.CDS.530

3. diaminopimelate decarboxylase, EC 4.1.1.20
   meso-2,6-Diaminoheptanedioate + H+ → CO2 + L-lysine  (cytosol)
   Genes: ERR2221386.contigs.RAST.CDS.2165

4. lysine decarboxylase, EC 4.1.1.18
   H+ + L-lysine → 1,5-Diaminopentane + CO2  (cytosol)
   Genes: ERR2221386.contigs.RAST.CDS.1513

5. L-2-Amino-6-oxopimelate conversion to 2,3,4,5-Tetrahydrodipicolinate (spontaneous)
   L-2-Amino-6-oxopimelate → H2O + H+ + 2,3,4,5-Tetrahydrodipicolinate  (cytosol)

Genes: ERR2221386.contigs.RAST.CDS.265, ERR2221386.contigs.RAST.CDS.2604, ERR2221386.contigs.RAST.CDS.2165, ERR2221386.contigs.RAST.CDS.530, ERR2221386.contigs.RAST.CDS.1513

Subsystem: Lysine metabolism